Carbohydrate metabolism > nucleotide sugar biosynthesis > UDP-L-arabinose biosynthesis > UDP-L-arabinose mutase
Lotus japonicus, MapMan bin assignment (PLAZA 5.0)

Identifier: 3.13.7.3
Parent bin: Carbohydrate metabolism > nucleotide sugar biosynthesis > UDP-L-arabinose biosynthesis

Genes assigned to this bin (5):
- Lj1g0028196
- Lj2g0020225
- Lj1g0005831
- Lj2g0015428
- Lj1g0000193
